Phospholipid metabolism in Candidatus Thiodiazotropha endoloripes

Class: Lipid metabolism. Proteins placed by automatic annotation (unreviewed entries).

Member: acyl phosphate:glycerol-3-phosphate acyltransferase (EC 2.3.1.275). Genes: plsY (A3196_18520, A0A1E2UIR2)
  an acyl phosphate + sn-glycerol 3-phosphate = a 1-acyl-sn-glycero-3-phosphate + phosphate [RHEA:34075]
Member: phosphate acyltransferase (EC 2.3.1.274). Genes: plsX (A3196_15230, A0A1E2UTI5)
  a fatty acyl-[ACP] + phosphate = an acyl phosphate + holo-[ACP] [RHEA:42292]
